A KEGG organism pathway
Organism: Balaenoptera musculus (blue whale) (Eukaryotes > Animals > Mammals > Artiodactyla)
Genes are placed on KEGG's reference pathway by orthology. The organism may not use every step.

Reaction sequence 1:
1) Lactosylceramide => Globotriaosylceramide. UDP-D-galactose + Lactosylceramide <=> UDP + Globotriaosylceramide (R05960, EC 2.4.1.228). Catalysed by lactosylceramide 4-alpha-galactosyltransferase: 118901765, A4GALT (118901814).
2) Globotriaosylceramide => Globoside. UDP-N-acetyl-D-galactosamine + Globotriaosylceramide <=> UDP + Globoside (R05962, EC 2.4.1.79). Catalysed by galactosylgalactosylglucosylceramide beta-D-acetylgalactosaminyltransferase: B3GALNT1 (118894474).

Further reactions:
* Lactosylceramide => iGb3-Cer. UDP-D-galactose + Lactosylceramide <=> UDP + iGb3-Cer (R11320, EC 2.4.1.87). Catalysed by alpha-1,3-galactosyltransferase 2: A3GALT2 (118890621).
* iGb3-Cer => iGb4-Cer. UDP-N-acetyl-D-galactosamine + iGb3-Cer <=> UDP + iGb4-Cer (R11321, EC 2.4.1.79). Catalysed by galactosylgalactosylglucosylceramide beta-D-acetylgalactosaminyltransferase: B3GALNT1.
* iGb4-Cer => (Gal)2 (GalNAc)2 (Glc)1 (Cer)1. UDP-N-acetyl-D-galactosamine + iGb4-Cer <=> UDP + G02977 (R11322, EC 2.4.1.88). Catalysed by globoside alpha-N-acetylgalactosaminyltransferase: GBGT1 (118896605).
* Globotriaosylceramide => Lactosylceramide. H2O + Globotriaosylceramide <=> D-Galactose + Lactosylceramide (R05961, EC 3.2.1.22). Catalysed by alpha-galactosidase: GLA (118889224).
* Globoside => Globotriaosylceramide. H2O + Globoside <=> N-Acetyl-D-galactosamine + Globotriaosylceramide (R05963, EC 3.2.1.52). Catalysed by hexosaminidase: HEXA (118890618), HEXB (118891818).
* Globoside => Galactosylgloboside. UDP-D-galactose + Globoside <=> UDP + Galactosylgloboside (R05964, EC 2.4.1.-). Catalysed by beta-1,3-galactosyltransferase 5: B3GALT5 (118894836).
* (Gal)4 (GalNAc)1 (Glc)1 (GlcNAc)1 (Cer)1 => (Gal)4 (GalNAc)1 (Glc)1 (GlcNAc)1 (LFuc)1 (Cer)1. GDP-L-fucose + G00103 <=> GDP + G00104 (R05904, EC 2.4.1.152). Catalysed by 4-galactosyl-N-acetylglucosaminide 3-alpha-L-fucosyltransferase: FUT9 (118905338).
* Galactosylgloboside => Monosialylgalactosylgloboside. CMP-N-acetylneuraminate + Galactosylgloboside <=> CMP + Monosialylgalactosylgloboside (R05967, EC 2.4.3.2). Catalysed by beta-galactoside alpha-2,3-sialyltransferase (sialyltransferase 4A): ST3GAL1 (118883441); beta-galactoside alpha-2,3-sialyltransferase (sialyltransferase 4B): ST3GAL2 (118884729).
* Monosialylgalactosylgloboside => V3(NeuAc)2-Gb5Cer. Monosialylgalactosylgloboside + CMP-N-acetylneuraminate <=> V3(NeuAc)2-Gb5Cer + CMP (R13175, EC 2.4.3.8). Catalysed by alpha-N-acetylneuraminate alpha-2,8-sialyltransferase (sialyltransferase 8A): ST8SIA1 (118902638).
* Galactosylgloboside => Globo-H. GDP-L-fucose + Galactosylgloboside <=> GDP + Globo-H (R05968, EC 2.4.1.69). Catalysed by galactoside 2-L-fucosyltransferase 1/2: 118885425, FUT2 (118885442), FUT1 (118885708).
* Globo-H => Globo-A. Globo-H + UDP-N-acetyl-D-galactosamine <=> Globo-A + UDP (R13171, EC 2.4.1.40). Catalysed by histo-blood group ABO system transferase: ABO (118897474).
* Globo-H => Globo-B. Globo-H + UDP-D-galactose <=> Globo-B + UDP (R13172, EC 2.4.1.37). Catalysed by histo-blood group ABO system transferase: ABO.
* Globoside => Forssman antigen. UDP-N-acetyl-D-galactosamine + Globoside <=> UDP + Forssman antigen (R05965, EC 2.4.1.88). Catalysed by globoside alpha-N-acetylgalactosaminyltransferase: GBGT1.
* Forssman antigen => Globoside. H2O + Forssman antigen <=> N-Acetyl-D-galactosamine + Globoside (R05966, EC 3.2.1.49). Catalysed by alpha-N-acetylgalactosaminidase: NAGA (118901630).
* Globoside => IV4-alpha-Gal-Gb4Cer. UDP-D-galactose + Globoside <=> UDP + IV4-alpha-Gal-Gb4Cer (R11376, EC 2.4.1.228). Catalysed by lactosylceramide 4-alpha-galactosyltransferase: 118901765, A4GALT.
* IV4-alpha-Gal-Gb4Cer => NORint. UDP-N-acetyl-D-galactosamine + IV4-alpha-Gal-Gb4Cer <=> UDP + NORint (R11379, EC 2.4.1.79). Catalysed by galactosylgalactosylglucosylceramide beta-D-acetylgalactosaminyltransferase: B3GALNT1.
* NORint => NOR2 antigen. UDP-D-galactose + NORint <=> UDP + NOR2 antigen (R11377, EC 2.4.1.228). Catalysed by lactosylceramide 4-alpha-galactosyltransferase: 118901765, A4GALT.

Name of this pathway: Glycosphingolipid biosynthesis - globo and isoglobo series - Balaenoptera musculus (blue whale)
KEGG pathway bmus00603
Class: Metabolism > Glycan biosynthesis and metabolism

Modules complete in this genome:
* Glycosphingolipid biosynthesis, globo-series, LacCer => Gb4Cer (M00068)
